# Cellular respiration > tricarboxylic acid cycle > aconitase

Organism: Davidia involucrata
Source: MapMan bin assignment (PLAZA 5.0)

Genes assigned to this bin (4):
- Dinv05431
- Dinv39709
- Dinv40144
- Dinv40760

Identifier: 2.3.2
Parent bin: Cellular respiration > tricarboxylic acid cycle
